Pathway: Fatty acid biosynthesis - Hymenobacter nivis
KEGG pathway hnv00061
Organism: Hymenobacter nivis (Prokaryotes > Bacteria > Bacteroidota > Hymenobacter)
Projected from a reference pathway through KEGG orthologs, so not all of it need apply to this organism.
Only part of this genome's gene assignments is listed here.
Class: Metabolism > Lipid metabolism

[Fatty acid biosynthesis, elongation (module M00083, complete in this genome)]
1. Acetyl-[acyl-carrier protein] + Malonyl-[acyl-carrier protein] => Acetoacetyl-[acp]. Acetyl-[acyl-carrier protein] + Malonyl-[acyl-carrier protein] <=> Acetoacetyl-[acp] + CO2 + Acyl-carrier protein (R04355, EC 2.3.1.179). Catalysed by 3-oxoacyl-[acyl-carrier-protein] synthase II: fabF (DDQ68_19935).
2. Acetoacetyl-[acp] <=> (3R)-3-Hydroxybutanoyl-[acyl-carrier protein]. Reaction R04533.
3. (3R)-3-Hydroxybutanoyl-[acyl-carrier protein] <=> But-2-enoyl-[acyl-carrier protein]. Reaction R04428.
4. But-2-enoyl-[acyl-carrier protein] <=> Butyryl-[acp]. Butyryl-[acp] + NAD+ <=> But-2-enoyl-[acyl-carrier protein] + NADH + H+ (R04429, EC 1.3.1.9). Catalysed by enoyl-[acyl-carrier protein] reductase I: DDQ68_20720. Alternatively: Butyryl-[acp] + NADP+ <=> But-2-enoyl-[acyl-carrier protein] + NADPH + H+ (R04430, EC 1.3.1.10). Catalysed by enoyl-[acyl-carrier protein] reductase I: DDQ68_20720.
5. Butyryl-[acp] + Malonyl-[acyl-carrier protein] => 3-Oxohexanoyl-[acp]. Butyryl-[acp] + Malonyl-[acyl-carrier protein] <=> 3-Oxohexanoyl-[acp] + CO2 + Acyl-carrier protein (R04952, EC 2.3.1.179). Catalysed by 3-oxoacyl-[acyl-carrier-protein] synthase II: fabF.
6. 3-Oxohexanoyl-[acp] <=> (3R)-3-Hydroxyhexanoyl-[acyl-carrier protein]. Reaction R04953.
7. (3R)-3-Hydroxyhexanoyl-[acyl-carrier protein] <=> trans-Hex-2-enoyl-[acp]. Reaction R04954.
8. trans-Hex-2-enoyl-[acp] <=> Hexanoyl-[acp]. Hexanoyl-[acp] + NAD+ <=> trans-Hex-2-enoyl-[acp] + NADH + H+ (R04955, EC 1.3.1.9). Catalysed by enoyl-[acyl-carrier protein] reductase I: DDQ68_20720. Alternatively: Hexanoyl-[acp] + NADP+ <=> trans-Hex-2-enoyl-[acp] + NADPH + H+ (R04956, EC 1.3.1.10). Catalysed by enoyl-[acyl-carrier protein] reductase I: DDQ68_20720.
9. Hexanoyl-[acp] + Malonyl-[acyl-carrier protein] => 3-Oxooctanoyl-[acp]. Hexanoyl-[acp] + Malonyl-[acyl-carrier protein] <=> 3-Oxooctanoyl-[acp] + CO2 + Acyl-carrier protein (R04957, EC 2.3.1.179). Catalysed by 3-oxoacyl-[acyl-carrier-protein] synthase II: fabF.
10. 3-Oxooctanoyl-[acp] <=> (3R)-3-Hydroxyoctanoyl-[acyl-carrier protein]. Reaction R04536.
11. (3R)-3-Hydroxyoctanoyl-[acyl-carrier protein] <=> trans-Oct-2-enoyl-[acp]. Reaction R04537.
12. trans-Oct-2-enoyl-[acp] <=> Octanoyl-[acp]. Octanoyl-[acp] + NAD+ <=> trans-Oct-2-enoyl-[acp] + NADH + H+ (R04958, EC 1.3.1.9). Catalysed by enoyl-[acyl-carrier protein] reductase I: DDQ68_20720. Alternatively: Octanoyl-[acp] + NADP+ <=> trans-Oct-2-enoyl-[acp] + NADPH + H+ (R04959, EC 1.3.1.10). Catalysed by enoyl-[acyl-carrier protein] reductase I: DDQ68_20720.
13. Octanoyl-[acp] + Malonyl-[acyl-carrier protein] => 3-Oxodecanoyl-[acp]. Octanoyl-[acp] + Malonyl-[acyl-carrier protein] <=> 3-Oxodecanoyl-[acp] + CO2 + Acyl-carrier protein (R04960, EC 2.3.1.179). Catalysed by 3-oxoacyl-[acyl-carrier-protein] synthase II: fabF.
14. 3-Oxodecanoyl-[acp] <=> (3R)-3-Hydroxydecanoyl-[acyl-carrier protein]. Reaction R04534.
15. (3R)-3-Hydroxydecanoyl-[acyl-carrier protein] <=> trans-Dec-2-enoyl-[acp]. Reaction R04535.
16. trans-Dec-2-enoyl-[acp] <=> Decanoyl-[acp]. Decanoyl-[acp] + NAD+ <=> trans-Dec-2-enoyl-[acp] + NADH + H+ (R04961, EC 1.3.1.9). Catalysed by enoyl-[acyl-carrier protein] reductase I: DDQ68_20720. Alternatively: Decanoyl-[acp] + NADP+ <=> trans-Dec-2-enoyl-[acp] + NADPH + H+ (R04962, EC 1.3.1.10). Catalysed by enoyl-[acyl-carrier protein] reductase I: DDQ68_20720.
17. Decanoyl-[acp] + Malonyl-[acyl-carrier protein] => 3-Oxododecanoyl-[acp]. Decanoyl-[acp] + Malonyl-[acyl-carrier protein] <=> 3-Oxododecanoyl-[acp] + CO2 + Acyl-carrier protein (R04963, EC 2.3.1.179). Catalysed by 3-oxoacyl-[acyl-carrier-protein] synthase II: fabF.
18. 3-Oxododecanoyl-[acp] <=> (3R)-3-Hydroxydodecanoyl-[acyl-carrier protein]. Reaction R04964.
19. (3R)-3-Hydroxydodecanoyl-[acyl-carrier protein] <=> trans-Dodec-2-enoyl-[acp]. Reaction R04965.
20. trans-Dodec-2-enoyl-[acp] <=> Dodecanoyl-[acyl-carrier protein]. Dodecanoyl-[acyl-carrier protein] + NAD+ <=> trans-Dodec-2-enoyl-[acp] + NADH + H+ (R04724, EC 1.3.1.9). Catalysed by enoyl-[acyl-carrier protein] reductase I: DDQ68_20720. Alternatively: Dodecanoyl-[acyl-carrier protein] + NADP+ <=> trans-Dodec-2-enoyl-[acp] + NADPH + H+ (R04725, EC 1.3.1.10). Catalysed by enoyl-[acyl-carrier protein] reductase I: DDQ68_20720.
21. Dodecanoyl-[acyl-carrier protein] + Malonyl-[acyl-carrier protein] => 3-Oxotetradecanoyl-[acp]. Dodecanoyl-[acyl-carrier protein] + Malonyl-[acyl-carrier protein] <=> 3-Oxotetradecanoyl-[acp] + CO2 + Acyl-carrier protein (R04726, EC 2.3.1.179). Catalysed by 3-oxoacyl-[acyl-carrier-protein] synthase II: fabF.
22. 3-Oxotetradecanoyl-[acp] <=> (3R)-3-Hydroxytetradecanoyl-[acyl-carrier protein]. Reaction R04566.
23. (3R)-3-Hydroxytetradecanoyl-[acyl-carrier protein] <=> trans-Tetradec-2-enoyl-[acp]. Reaction R04568.
24. trans-Tetradec-2-enoyl-[acp] <=> Tetradecanoyl-[acp]. Tetradecanoyl-[acp] + NAD+ <=> trans-Tetradec-2-enoyl-[acp] + NADH + H+ (R04966, EC 1.3.1.9). Catalysed by enoyl-[acyl-carrier protein] reductase I: DDQ68_20720. Alternatively: Tetradecanoyl-[acp] + NADP+ <=> trans-Tetradec-2-enoyl-[acp] + NADPH + H+ (R04967, EC 1.3.1.10). Catalysed by enoyl-[acyl-carrier protein] reductase I: DDQ68_20720.
25. Tetradecanoyl-[acp] + Malonyl-[acyl-carrier protein] => 3-Oxohexadecanoyl-[acp]. Tetradecanoyl-[acp] + Malonyl-[acyl-carrier protein] <=> 3-Oxohexadecanoyl-[acp] + CO2 + Acyl-carrier protein (R04968, EC 2.3.1.179). Catalysed by 3-oxoacyl-[acyl-carrier-protein] synthase II: fabF.
26. 3-Oxohexadecanoyl-[acp] <=> (3R)-3-Hydroxypalmitoyl-[acyl-carrier protein]. Reaction R04543.
27. (3R)-3-Hydroxypalmitoyl-[acyl-carrier protein] <=> trans-Hexadec-2-enoyl-[acp]. Reaction R04544.
28. trans-Hexadec-2-enoyl-[acp] <=> Hexadecanoyl-[acp]. Hexadecanoyl-[acp] + NAD+ <=> trans-Hexadec-2-enoyl-[acp] + NADH + H+ (R04969, EC 1.3.1.9). Catalysed by enoyl-[acyl-carrier protein] reductase I: DDQ68_20720. Alternatively: Hexadecanoyl-[acp] + NADP+ <=> trans-Hexadec-2-enoyl-[acp] + NADPH + H+ (R04970, EC 1.3.1.10). Catalysed by enoyl-[acyl-carrier protein] reductase I: DDQ68_20720.

[Further reactions]
Acetyl-CoA <=> Malonyl-CoA. ATP + Acetyl-CoA + HCO3- <=> ADP + Orthophosphate + Malonyl-CoA (R00742, EC 6.4.1.2). Catalysed by acetyl-CoA carboxylase, biotin carboxylase subunit: accC (DDQ68_02740), accC (DDQ68_05500); acetyl-CoA carboxylase carboxyl transferase subunit beta: DDQ68_11620; acetyl-CoA carboxylase biotin carboxyl carrier protein: accB (DDQ68_05495).
Malonyl-CoA => Malonyl-[acyl-carrier protein]. Malonyl-CoA + Acyl-carrier protein <=> CoA + Malonyl-[acyl-carrier protein] (R01626, EC 2.3.1.39). Catalysed by [acyl-carrier-protein] S-malonyltransferase: fabD (DDQ68_22220).
Hexadecanoic acid => Palmitoyl-CoA. ATP + Hexadecanoic acid + CoA <=> AMP + Palmitoyl-CoA + Diphosphate (R01280, EC 6.2.1.3). Catalysed by long-chain-fatty-acid---CoA ligase: DDQ68_00710, DDQ68_18345.
Acyl-[acyl-carrier protein] + Malonyl-[acyl-carrier protein] => 3-Oxoacyl-[acyl-carrier protein]. Acyl-[acyl-carrier protein] + Malonyl-[acyl-carrier protein] <=> 3-Oxoacyl-[acyl-carrier protein] + CO2 + Acyl-carrier protein (R02768, EC 2.3.1.179). Catalysed by 3-oxoacyl-[acyl-carrier-protein] synthase II: fabF.
trans-2,3-Dehydroacyl-[acyl-carrier protein] <=> Acyl-[acyl-carrier protein]. Acyl-[acyl-carrier protein] + NAD+ <=> trans-2,3-Dehydroacyl-[acyl-carrier protein] + NADH + H+ (R01403, EC 1.3.1.9). Catalysed by enoyl-[acyl-carrier protein] reductase I: DDQ68_20720.
trans-2,3-Dehydroacyl-[acyl-carrier protein] <=> Acyl-[acyl-carrier protein]. Acyl-[acyl-carrier protein] + NADP+ <=> trans-2,3-Dehydroacyl-[acyl-carrier protein] + NADPH + H+ (R01404, EC 1.3.1.10). Catalysed by enoyl-[acyl-carrier protein] reductase I: DDQ68_20720.
Hexadecanoyl-[acp] + Malonyl-[acyl-carrier protein] => 3-Oxostearoyl-[acp]. Hexadecanoyl-[acp] + Malonyl-[acyl-carrier protein] <=> 3-Oxostearoyl-[acp] + Acyl-carrier protein + CO2 (R07762, EC 2.3.1.179). Catalysed by 3-oxoacyl-[acyl-carrier-protein] synthase II: fabF.
(2E)-Octadecenoyl-[acp] <=> Octadecanoyl-[acyl-carrier protein]. (2E)-Octadecenoyl-[acp] + NADH + H+ <=> Octadecanoyl-[acyl-carrier protein] + NAD+ (R07765, EC 1.3.1.9). Catalysed by enoyl-[acyl-carrier protein] reductase I: DDQ68_20720.
Long-chain fatty acid => Long-chain acyl-CoA. ATP + Long-chain fatty acid + CoA <=> AMP + Diphosphate + Long-chain acyl-CoA (R00390, EC 6.2.1.3). Catalysed by long-chain-fatty-acid---CoA ligase: DDQ68_00710, DDQ68_18345.

[Modules complete in this genome]
beta-Oxidation, acyl-CoA synthesis (M00086)
Fatty acid biosynthesis, elongation (M00083)
